One subsystem of ecModel_batch (Yeast-Species-GEMs, ec_Saccharomyces_cerevisiae_GEM), a genome-scale metabolic model of Saccharomyces cerevisiae S288C: 62 reactions and 17 genes.

reaction | equation | compartment | EC | gene rule | PMID
1,3-beta-glucan synthase (arm) | UDP-D-glucose -> pmet_r_0005 | cytoplasm | - | (GSC2 [YGR032W] and ELO2 [YCR034W]) or (FKS1 [YLR342W] and ELO2 [YCR034W]) or (FKS3 [YMR306W] and ELO2 [YCR034W]) or GSC2 [YGR032W] or FKS1 [YLR342W] or FKS3 [YMR306W] | -
1,3-beta-glucan synthase (No1) | pmet_r_0005 [cytoplasm] + 2.0833e-05 prot_P25358 [cytoplasm] + 2.0833e-05 prot_P40989 [cytoplasm] -> (1->3)-beta-D-glucan [cell envelope] + H+ [cytoplasm] + UDP [cytoplasm] | several | - | GSC2 [YGR032W] and ELO2 [YCR034W] | -
1,3-beta-glucan synthase (No2) | pmet_r_0005 [cytoplasm] + 2.0833e-05 prot_P25358 [cytoplasm] + 2.0833e-05 prot_P38631 [cytoplasm] -> (1->3)-beta-D-glucan [cell envelope] + H+ [cytoplasm] + UDP [cytoplasm] | several | - | FKS1 [YLR342W] and ELO2 [YCR034W] | -
1,3-beta-glucan synthase (No3) | pmet_r_0005 [cytoplasm] + 2.0833e-05 prot_P25358 [cytoplasm] + 2.0833e-05 prot_Q04952 [cytoplasm] -> (1->3)-beta-D-glucan [cell envelope] + H+ [cytoplasm] + UDP [cytoplasm] | several | - | FKS3 [YMR306W] and ELO2 [YCR034W] | -
1,3-beta-glucan synthase (No4) | pmet_r_0005 [cytoplasm] + 2.0833e-05 prot_P40989 [cytoplasm] -> (1->3)-beta-D-glucan [cell envelope] + H+ [cytoplasm] + UDP [cytoplasm] | several | - | GSC2 [YGR032W] | -
1,3-beta-glucan synthase (No5) | pmet_r_0005 [cytoplasm] + 2.0833e-05 prot_P38631 [cytoplasm] -> (1->3)-beta-D-glucan [cell envelope] + H+ [cytoplasm] + UDP [cytoplasm] | several | - | FKS1 [YLR342W] | -
1,3-beta-glucan synthase (No6) | pmet_r_0005 [cytoplasm] + 2.0833e-05 prot_Q04952 [cytoplasm] -> (1->3)-beta-D-glucan [cell envelope] + H+ [cytoplasm] + UDP [cytoplasm] | several | - | FKS3 [YMR306W] | -
catalase (No1) | 2 hydrogen peroxide + 2.2222e-09 prot_P06115 -> 2 H2O + oxygen | cytoplasm | - | CTT1 [YGR088W] | -
catalase (No1) | 2 hydrogen peroxide [peroxisome] + 2.2222e-09 prot_P15202 [cytoplasm] -> 2 H2O [peroxisome] + oxygen [peroxisome] | several | - | CTA1 [YDR256C] | -
glycerol-3-phosphate dehydrogenase (NAD) (arm) | dihydroxyacetone phosphate + H+ + NADH -> pmet_r_0491 | cytoplasm | - | GPD1 [YDL022W] or GPD2 [YOL059W] | -
glycerol-3-phosphate dehydrogenase (NAD) (No1) | pmet_r_0491 + 7.1225e-07 prot_Q00055 -> glycerol 3-phosphate + NAD | cytoplasm | - | GPD1 [YDL022W] | -
glycerol-3-phosphate dehydrogenase (NAD) (No2) | pmet_r_0491 + 7.1225e-07 prot_P41911 -> glycerol 3-phosphate + NAD | cytoplasm | - | GPD2 [YOL059W] | -
glycerol-3-phosphate dehydrogenase (NAD) (arm) | dihydroxyacetone phosphate + H+ + NADH -> pmet_r_0492 | mitochondrion | - | GPD1 [YDL022W] or GPD2 [YOL059W] | -
glycerol-3-phosphate dehydrogenase (NAD) (No1) | 7.1225e-07 prot_Q00055 [cytoplasm] + pmet_r_0492 [mitochondrion] -> glycerol 3-phosphate [mitochondrion] + NAD [mitochondrion] | several | - | GPD1 [YDL022W] | -
glycerol-3-phosphate dehydrogenase (NAD) (No2) | 7.1225e-07 prot_P41911 [cytoplasm] + pmet_r_0492 [mitochondrion] -> glycerol 3-phosphate [mitochondrion] + NAD [mitochondrion] | several | - | GPD2 [YOL059W] | -
L-lactaldehyde:NADP+ 1-oxidoreductase (arm) | H+ + methylglyoxal + NADPH -> pmet_r_0688 | cytoplasm | - | YDR541C or YGL039W or ARI1 [YGL157W] or GRE3 [YHR104W] or NIT3 [YLR351C] or GRE2 [YOL151W] | -
L-lactaldehyde:NADP+ 1-oxidoreductase (No1) | pmet_r_0688 + 2.3641e-06 prot_Q03049 -> (S)-lactaldehyde + NADP(+) | cytoplasm | - | YDR541C | -
L-lactaldehyde:NADP+ 1-oxidoreductase (No2) | pmet_r_0688 + 2.3641e-06 prot_P53183 -> (S)-lactaldehyde + NADP(+) | cytoplasm | - | YGL039W | -
L-lactaldehyde:NADP+ 1-oxidoreductase (No3) | pmet_r_0688 + 2.3641e-06 prot_P53111 -> (S)-lactaldehyde + NADP(+) | cytoplasm | - | ARI1 [YGL157W] | -
L-lactaldehyde:NADP+ 1-oxidoreductase (No4) | 1.0443e-06 prot_P38715 + pmet_r_0688 -> (S)-lactaldehyde + NADP(+) | cytoplasm | - | GRE3 [YHR104W] | -
L-lactaldehyde:NADP+ 1-oxidoreductase (No5) | 2.0653e-06 prot_P49954 + pmet_r_0688 -> (S)-lactaldehyde + NADP(+) | cytoplasm | - | NIT3 [YLR351C] | -
L-lactaldehyde:NADP+ 1-oxidoreductase (No6) | pmet_r_0688 + 7.5689e-05 prot_Q12068 -> (S)-lactaldehyde + NADP(+) | cytoplasm | - | GRE2 [YOL151W] | -
phosphatidylinositol 4-kinase (1-16:0, 2-16:1), cell envelope (arm) | ATP + 1-phosphatidyl-1D-myo-inositol (1-16:0, 2-16:1) -> pmet_r_2820 | cell envelope | - | LSB6 [YJL100W] or STT4 [YLR305C] | -
phosphatidylinositol 4-kinase (1-16:0, 2-16:1), cell envelope (No1) | pmet_r_2820 [cell envelope] + 0.00010028 prot_P42951 [cytoplasm] -> H+ [cell envelope] + ADP [cell envelope] + 1-phosphatidyl-1D-myo-inositol 4-phosphate (1-16:0, 2-16:1) [cell envelope] | several | - | LSB6 [YJL100W] | -
PI 4-P 5-kinase (1-16:0, 2-16:1), cell envelope (No1) | ATP [cell envelope] + 1-phosphatidyl-1D-myo-inositol 4-phosphate (1-16:0, 2-16:1) [cell envelope] + 0.00015525 prot_P38994 [cytoplasm] -> H+ [cell envelope] + ADP [cell envelope] + 1-phosphatidyl-1D-myo-inositol 4,5-bisphosphate (1-16:0, 2-16:1) [cell envelope] | several | - | MSS4 [YDR208W] | -
phosphatidylinositol 4-kinase (1-16:0, 2-16:1), cell envelope (No2) | pmet_r_2820 [cell envelope] + 0.00010028 prot_P37297 [cytoplasm] -> H+ [cell envelope] + ADP [cell envelope] + 1-phosphatidyl-1D-myo-inositol 4-phosphate (1-16:0, 2-16:1) [cell envelope] | several | - | STT4 [YLR305C] | -
phosphatidylinositol 4-kinase (1-16:1, 2-16:1), cell envelope (arm) | ATP + 1-phosphatidyl-1D-myo-inositol (1-16:1, 2-16:1) -> pmet_r_2821 | cell envelope | - | LSB6 [YJL100W] or STT4 [YLR305C] | -
phosphatidylinositol 4-kinase (1-16:1, 2-16:1), cell envelope (No1) | 0.00010028 prot_P42951 [cytoplasm] + pmet_r_2821 [cell envelope] -> H+ [cell envelope] + ADP [cell envelope] + 1-phosphatidyl-1D-myo-inositol 4-phosphate (1-16:1, 2-16:1) [cell envelope] | several | - | LSB6 [YJL100W] | -
PI 4-P 5-kinase (1-16:1, 2-16:1), cell envelope (No1) | ATP [cell envelope] + 1-phosphatidyl-1D-myo-inositol 4-phosphate (1-16:1, 2-16:1) [cell envelope] + 0.00015525 prot_P38994 [cytoplasm] -> H+ [cell envelope] + ADP [cell envelope] + 1-phosphatidyl-1D-myo-inositol 4,5-bisphosphate (1-16:1, 2-16:1) [cell envelope] | several | - | MSS4 [YDR208W] | -
phosphatidylinositol 4-kinase (1-16:1, 2-16:1), cell envelope (No2) | 0.00010028 prot_P37297 [cytoplasm] + pmet_r_2821 [cell envelope] -> H+ [cell envelope] + ADP [cell envelope] + 1-phosphatidyl-1D-myo-inositol 4-phosphate (1-16:1, 2-16:1) [cell envelope] | several | - | STT4 [YLR305C] | -
phosphatidylinositol 4-kinase (1-18:0, 2-16:1), cell envelope (arm) | ATP + 1-phosphatidyl-1D-myo-inositol (1-18:0, 2-16:1) -> pmet_r_2822 | cell envelope | - | LSB6 [YJL100W] or STT4 [YLR305C] | -
phosphatidylinositol 4-kinase (1-18:0, 2-16:1), cell envelope (No1) | 0.00010028 prot_P42951 [cytoplasm] + pmet_r_2822 [cell envelope] -> H+ [cell envelope] + ADP [cell envelope] + 1-phosphatidyl-1D-myo-inositol 4-phosphate (1-18:0, 2-16:1) [cell envelope] | several | - | LSB6 [YJL100W] | -
PI 4-P 5-kinase (1-18:0, 2-16:1), cell envelope (No1) | ATP [cell envelope] + 1-phosphatidyl-1D-myo-inositol 4-phosphate (1-18:0, 2-16:1) [cell envelope] + 0.00015525 prot_P38994 [cytoplasm] -> H+ [cell envelope] + ADP [cell envelope] + 1-phosphatidyl-1D-myo-inositol 4,5-bisphosphate (1-18:0, 2-16:1) [cell envelope] | several | - | MSS4 [YDR208W] | -
phosphatidylinositol 4-kinase (1-18:0, 2-16:1), cell envelope (No2) | 0.00010028 prot_P37297 [cytoplasm] + pmet_r_2822 [cell envelope] -> H+ [cell envelope] + ADP [cell envelope] + 1-phosphatidyl-1D-myo-inositol 4-phosphate (1-18:0, 2-16:1) [cell envelope] | several | - | STT4 [YLR305C] | -
phosphatidylinositol 4-kinase (1-18:1, 2-16:1), cell envelope (arm) | ATP + 1-phosphatidyl-1D-myo-inositol (1-18:1, 2-16:1) -> pmet_r_2823 | cell envelope | - | LSB6 [YJL100W] or STT4 [YLR305C] | -
phosphatidylinositol 4-kinase (1-18:1, 2-16:1), cell envelope (No1) | 0.00010028 prot_P42951 [cytoplasm] + pmet_r_2823 [cell envelope] -> H+ [cell envelope] + ADP [cell envelope] + 1-phosphatidyl-1D-myo-inositol 4-phosphate (1-18:1, 2-16:1) [cell envelope] | several | - | LSB6 [YJL100W] | -
PI 4-P 5-kinase (1-18:1, 2-16:1), cell envelope (No1) | ATP [cell envelope] + 1-phosphatidyl-1D-myo-inositol 4-phosphate (1-18:1, 2-16:1) [cell envelope] + 0.00015525 prot_P38994 [cytoplasm] -> H+ [cell envelope] + ADP [cell envelope] + 1-phosphatidyl-1D-myo-inositol 4,5-bisphosphate (1-18:1, 2-16:1) [cell envelope] | several | - | MSS4 [YDR208W] | -
phosphatidylinositol 4-kinase (1-18:1, 2-16:1), cell envelope (No2) | 0.00010028 prot_P37297 [cytoplasm] + pmet_r_2823 [cell envelope] -> H+ [cell envelope] + ADP [cell envelope] + 1-phosphatidyl-1D-myo-inositol 4-phosphate (1-18:1, 2-16:1) [cell envelope] | several | - | STT4 [YLR305C] | -
phosphatidylinositol 4-kinase (1-16:0, 2-18:1), cell envelope (arm) | ATP + 1-phosphatidyl-1D-myo-inositol (1-16:0, 2-18:1) -> pmet_r_2824 | cell envelope | - | LSB6 [YJL100W] or STT4 [YLR305C] | -
phosphatidylinositol 4-kinase (1-16:0, 2-18:1), cell envelope (No1) | 0.00010028 prot_P42951 [cytoplasm] + pmet_r_2824 [cell envelope] -> H+ [cell envelope] + ADP [cell envelope] + 1-phosphatidyl-1D-myo-inositol 4-phosphate (1-16:0, 2-18:1) [cell envelope] | several | - | LSB6 [YJL100W] | -
PI 4-P 5-kinase (1-16:0, 2-18:1), cell envelope (No1) | ATP [cell envelope] + 1-phosphatidyl-1D-myo-inositol 4-phosphate (1-16:0, 2-18:1) [cell envelope] + 0.00015525 prot_P38994 [cytoplasm] -> H+ [cell envelope] + ADP [cell envelope] + 1-phosphatidyl-1D-myo-inositol 4,5-bisphosphate (1-16:0, 2-18:1) [cell envelope] | several | - | MSS4 [YDR208W] | -
phosphatidylinositol 4-kinase (1-16:0, 2-18:1), cell envelope (No2) | 0.00010028 prot_P37297 [cytoplasm] + pmet_r_2824 [cell envelope] -> H+ [cell envelope] + ADP [cell envelope] + 1-phosphatidyl-1D-myo-inositol 4-phosphate (1-16:0, 2-18:1) [cell envelope] | several | - | STT4 [YLR305C] | -
phosphatidylinositol 4-kinase (1-16:1, 2-18:1), cell envelope (arm) | ATP + 1-phosphatidyl-1D-myo-inositol (1-16:1, 2-18:1) -> pmet_r_2825 | cell envelope | - | LSB6 [YJL100W] or STT4 [YLR305C] | -
phosphatidylinositol 4-kinase (1-16:1, 2-18:1), cell envelope (No1) | 0.00010028 prot_P42951 [cytoplasm] + pmet_r_2825 [cell envelope] -> H+ [cell envelope] + ADP [cell envelope] + 1-phosphatidyl-1D-myo-inositol 4-phosphate (1-16:1, 2-18:1) [cell envelope] | several | - | LSB6 [YJL100W] | -
PI 4-P 5-kinase (1-16:1, 2-18:1), cell envelope (No1) | ATP [cell envelope] + 1-phosphatidyl-1D-myo-inositol 4-phosphate (1-16:1, 2-18:1) [cell envelope] + 0.00015525 prot_P38994 [cytoplasm] -> H+ [cell envelope] + ADP [cell envelope] + 1-phosphatidyl-1D-myo-inositol 4,5-bisphosphate (1-16:1, 2-18:1) [cell envelope] | several | - | MSS4 [YDR208W] | -
phosphatidylinositol 4-kinase (1-16:1, 2-18:1), cell envelope (No2) | 0.00010028 prot_P37297 [cytoplasm] + pmet_r_2825 [cell envelope] -> H+ [cell envelope] + ADP [cell envelope] + 1-phosphatidyl-1D-myo-inositol 4-phosphate (1-16:1, 2-18:1) [cell envelope] | several | - | STT4 [YLR305C] | -
phosphatidylinositol 4-kinase (1-18:0, 2-18:1), cell envelope (arm) | ATP + 1-phosphatidyl-1D-myo-inositol (1-18:0, 2-18:1) -> pmet_r_2826 | cell envelope | - | LSB6 [YJL100W] or STT4 [YLR305C] | -
phosphatidylinositol 4-kinase (1-18:0, 2-18:1), cell envelope (No1) | 0.00010028 prot_P42951 [cytoplasm] + pmet_r_2826 [cell envelope] -> H+ [cell envelope] + ADP [cell envelope] + 1-phosphatidyl-1D-myo-inositol 4-phosphate (1-18:0, 2-18:1) [cell envelope] | several | - | LSB6 [YJL100W] | -
PI 4-P 5-kinase (1-18:0, 2-18:1), cell envelope (No1) | ATP [cell envelope] + 1-phosphatidyl-1D-myo-inositol 4-phosphate (1-18:0, 2-18:1) [cell envelope] + 0.00015525 prot_P38994 [cytoplasm] -> H+ [cell envelope] + ADP [cell envelope] + 1-phosphatidyl-1D-myo-inositol 4,5-bisphosphate (1-18:0, 2-18:1) [cell envelope] | several | - | MSS4 [YDR208W] | -
phosphatidylinositol 4-kinase (1-18:0, 2-18:1), cell envelope (No2) | 0.00010028 prot_P37297 [cytoplasm] + pmet_r_2826 [cell envelope] -> H+ [cell envelope] + ADP [cell envelope] + 1-phosphatidyl-1D-myo-inositol 4-phosphate (1-18:0, 2-18:1) [cell envelope] | several | - | STT4 [YLR305C] | -
phosphatidylinositol 4-kinase (1-18:1, 2-18:1), cell envelope (arm) | ATP + 1-phosphatidyl-1D-myo-inositol (1-18:1, 2-18:1) -> pmet_r_2827 | cell envelope | - | LSB6 [YJL100W] or STT4 [YLR305C] | -
phosphatidylinositol 4-kinase (1-18:1, 2-18:1), cell envelope (No1) | 0.00010028 prot_P42951 [cytoplasm] + pmet_r_2827 [cell envelope] -> H+ [cell envelope] + ADP [cell envelope] + 1-phosphatidyl-1D-myo-inositol 4-phosphate (1-18:1, 2-18:1) [cell envelope] | several | - | LSB6 [YJL100W] | -
PI 4-P 5-kinase (1-18:1, 2-18:1), cell envelope (No1) | ATP [cell envelope] + 1-phosphatidyl-1D-myo-inositol 4-phosphate (1-18:1, 2-18:1) [cell envelope] + 0.00015525 prot_P38994 [cytoplasm] -> H+ [cell envelope] + ADP [cell envelope] + 1-phosphatidyl-1D-myo-inositol 4,5-bisphosphate (1-18:1, 2-18:1) [cell envelope] | several | - | MSS4 [YDR208W] | -
phosphatidylinositol 4-kinase (1-18:1, 2-18:1), cell envelope (No2) | 0.00010028 prot_P37297 [cytoplasm] + pmet_r_2827 [cell envelope] -> H+ [cell envelope] + ADP [cell envelope] + 1-phosphatidyl-1D-myo-inositol 4-phosphate (1-18:1, 2-18:1) [cell envelope] | several | - | STT4 [YLR305C] | -
PI 4-P 5-kinase (1-16:0, 2-16:1), nucleus (No1) | ATP [nucleus] + 1-phosphatidyl-1D-myo-inositol 4-phosphate (1-16:0, 2-16:1) [nucleus] + 0.00015525 prot_P38994 [cytoplasm] -> ADP [nucleus] + H+ [nucleus] + 1-phosphatidyl-1D-myo-inositol 4,5-bisphosphate (1-16:0, 2-16:1) [nucleus] | several | - | MSS4 [YDR208W] | -
PI 4-P 5-kinase (1-16:1, 2-16:1), nucleus (No1) | ATP [nucleus] + 1-phosphatidyl-1D-myo-inositol 4-phosphate (1-16:1, 2-16:1) [nucleus] + 0.00015525 prot_P38994 [cytoplasm] -> ADP [nucleus] + H+ [nucleus] + 1-phosphatidyl-1D-myo-inositol 4,5-bisphosphate (1-16:1, 2-16:1) [nucleus] | several | - | MSS4 [YDR208W] | -
PI 4-P 5-kinase (1-18:0, 2-16:1), nucleus (No1) | ATP [nucleus] + 1-phosphatidyl-1D-myo-inositol 4-phosphate (1-18:0, 2-16:1) [nucleus] + 0.00015525 prot_P38994 [cytoplasm] -> ADP [nucleus] + H+ [nucleus] + 1-phosphatidyl-1D-myo-inositol 4,5-bisphosphate (1-18:0, 2-16:1) [nucleus] | several | - | MSS4 [YDR208W] | -
PI 4-P 5-kinase (1-18:1, 2-16:1), nucleus (No1) | ATP [nucleus] + 1-phosphatidyl-1D-myo-inositol 4-phosphate (1-18:1, 2-16:1) [nucleus] + 0.00015525 prot_P38994 [cytoplasm] -> ADP [nucleus] + H+ [nucleus] + 1-phosphatidyl-1D-myo-inositol 4,5-bisphosphate (1-18:1, 2-16:1) [nucleus] | several | - | MSS4 [YDR208W] | -
PI 4-P 5-kinase (1-16:0, 2-18:1), nucleus (No1) | ATP [nucleus] + 1-phosphatidyl-1D-myo-inositol 4-phosphate (1-16:0, 2-18:1) [nucleus] + 0.00015525 prot_P38994 [cytoplasm] -> ADP [nucleus] + H+ [nucleus] + 1-phosphatidyl-1D-myo-inositol 4,5-bisphosphate (1-16:0, 2-18:1) [nucleus] | several | - | MSS4 [YDR208W] | -
PI 4-P 5-kinase (1-16:1, 2-18:1), nucleus (No1) | ATP [nucleus] + 1-phosphatidyl-1D-myo-inositol 4-phosphate (1-16:1, 2-18:1) [nucleus] + 0.00015525 prot_P38994 [cytoplasm] -> ADP [nucleus] + H+ [nucleus] + 1-phosphatidyl-1D-myo-inositol 4,5-bisphosphate (1-16:1, 2-18:1) [nucleus] | several | - | MSS4 [YDR208W] | -
PI 4-P 5-kinase (1-18:0, 2-18:1), nucleus (No1) | ATP [nucleus] + 1-phosphatidyl-1D-myo-inositol 4-phosphate (1-18:0, 2-18:1) [nucleus] + 0.00015525 prot_P38994 [cytoplasm] -> ADP [nucleus] + H+ [nucleus] + 1-phosphatidyl-1D-myo-inositol 4,5-bisphosphate (1-18:0, 2-18:1) [nucleus] | several | - | MSS4 [YDR208W] | -
PI 4-P 5-kinase (1-18:1, 2-18:1), nucleus (No1) | ATP [nucleus] + 1-phosphatidyl-1D-myo-inositol 4-phosphate (1-18:1, 2-18:1) [nucleus] + 0.00015525 prot_P38994 [cytoplasm] -> ADP [nucleus] + H+ [nucleus] + 1-phosphatidyl-1D-myo-inositol 4,5-bisphosphate (1-18:1, 2-18:1) [nucleus] | several | - | MSS4 [YDR208W] | -

Subsystem: MAPK signaling pathway - yeast